Carbohydrate-active enzymes of one genome, by CAZy family (locus or protein name [GenBank protein]).
GlycosylTransferases (GT) in 14 proteins; Carbohydrate Esterases (CE) in 1 proteins

GT2
  mcr_00114 (fragment) [WDS96075.1]
  mcr_00123 [WDS96084.1]
  mcr_00102 (MftF) [WDS96063.1]
GT4
  mcr_00105 (Msha_2) [WDS96066.1]
  mcr_00116 (Msha_4) [WDS96077.1]
  mcr_00279 (MgtA) [WDS96238.1]
  mcr_00140 (Msha_5) [WDS96100.1]
  mcr_00118 [WDS96079.1]
  mcr_00113 (Msha_3) [WDS96074.1]
  mcr_00138 [WDS96098.1]
  mcr_00103 (Msha_1) [WDS96064.1]
GT39
  mcr_00143 (PmT) [WDS96103.1]
GTnc
  mcr_00127 [WDS96088.1]
  mcr_00141 [WDS96101.1]
CE14
  mcr_00185 (McA) [WDS96145.1]

This is Micrococcus sp. F-1A.